L-cysteine biosynthesis in Hirsutella minnesotensis 3608

Class: Amino-acid biosynthesis. Proteins placed by automatic annotation (unreviewed entries).

Sub-pathway: L-cysteine from L-homocysteine and L-serine
Step 1 of 2: cystathionine beta-synthase (EC 4.2.1.22). Genes: HIM_04230 (A0A0F7ZLK5)
  L-homocysteine + L-serine = L,L-cystathionine + H2O [RHEA:10112]
